# RNA biosynthesis > transcriptional regulation > MYB  transcription factor superfamily > transcription factor (MYB)

Organism: Helianthus annuus
Source: MapMan bin assignment (PLAZA 5.0)

Genes assigned to this bin (216):
HanXRQChr17g0541811 HanXRQChr14g0429291 HanXRQChr14g0462191 HanXRQChr17g0547591 HanXRQChr08g0235141 HanXRQChr12g0376661 HanXRQChr04g0114891 HanXRQChr06g0166621 HanXRQChr03g0084331 HanXRQChr17g0558761 HanXRQChr08g0228271 HanXRQChr04g0127391 HanXRQChr17g0548321 HanXRQChr04g0108891 HanXRQChr10g0285411 HanXRQChr02g0051691 HanXRQChr15g0475011 HanXRQChr13g0393861 HanXRQChr12g0362141 HanXRQChr05g0135681 HanXRQChr04g0105391 HanXRQChr14g0439131 HanXRQChr15g0485621 HanXRQChr06g0171181 HanXRQChr09g0259351
HanXRQChr06g0164131 HanXRQChr16g0502911 HanXRQChr14g0452571 HanXRQChr15g0471881 HanXRQChr09g0245101 HanXRQChr17g0534341 HanXRQChr03g0091421 HanXRQChr13g0395651 HanXRQChr14g0432481 HanXRQChr12g0378561 HanXRQChr01g0017571 HanXRQChr09g0255011 HanXRQChr14g0449721 HanXRQChr17g0546491 HanXRQChr00c0225g0572731 HanXRQChr15g0491791 HanXRQChr15g0465131 HanXRQChr04g0094961 HanXRQChr09g0265331 HanXRQChr02g0037561 HanXRQChr12g0378731 HanXRQChr17g0567551 HanXRQChr11g0338571 HanXRQChr14g0454601 HanXRQChr16g0517151
HanXRQChr10g0299751 HanXRQChr10g0313311 HanXRQChr07g0203191 HanXRQChr13g0394351 HanXRQChr10g0280951 HanXRQChr17g0541101 HanXRQChr08g0213601 HanXRQChr08g0236541 HanXRQChr04g0124861 HanXRQChr05g0137131 HanXRQChr15g0478781 HanXRQChr01g0000831 HanXRQChr09g0265161 HanXRQChr16g0504041 HanXRQChr02g0049671 HanXRQChr10g0297561 HanXRQChr16g0530521 HanXRQChr09g0252051 HanXRQChr07g0192931 HanXRQChr02g0059251 HanXRQChr17g0541841 HanXRQChr07g0203181 HanXRQChr12g0375641 HanXRQChr15g0492051 HanXRQChr04g0122851
HanXRQChr07g0201851 HanXRQChr15g0495561 HanXRQChr02g0031741 HanXRQChr02g0057061 HanXRQChr14g0441011 HanXRQChr06g0175941 HanXRQChr17g0541871 HanXRQChr15g0482231 HanXRQChr04g0094991 HanXRQChr14g0462201 HanXRQChr15g0475491 HanXRQChr15g0488341 HanXRQChr08g0236231 HanXRQChr10g0312051 HanXRQChr01g0012701 HanXRQChr12g0378601 HanXRQChr16g0517211 HanXRQChr08g0235531 HanXRQChr09g0255631 HanXRQChr13g0391111 HanXRQChr11g0320801 HanXRQChr15g0487111 HanXRQChr13g0394701 HanXRQChr16g0506481 HanXRQChr17g0533421
HanXRQChr14g0462461 HanXRQChr04g0128081 HanXRQChr10g0293291 HanXRQChr15g0478191 HanXRQChr02g0034781 HanXRQChr01g0013021 HanXRQChr02g0041891 HanXRQChr09g0264751 HanXRQChr17g0541861 HanXRQChr04g0112671 HanXRQChr04g0101321 HanXRQChr14g0458891 HanXRQChr17g0545981 HanXRQChr15g0487641 HanXRQChr17g0559401 HanXRQChr13g0417091 HanXRQChr17g0544261 HanXRQChr13g0391891 HanXRQChr02g0046621 HanXRQChr05g0134191 HanXRQChr09g0262021 HanXRQChr17g0567561 HanXRQChr17g0545701 HanXRQChr13g0421941 HanXRQChr08g0210621
HanXRQChr11g0325431 HanXRQChr12g0381991 HanXRQChr14g0460381 HanXRQChr01g0023111 HanXRQChr06g0166611 HanXRQChr16g0503821 HanXRQChr04g0094971 HanXRQChr01g0016241 HanXRQChr17g0552341 HanXRQChr08g0227901 HanXRQChr16g0524511 HanXRQChr07g0192941 HanXRQChr12g0361921 HanXRQChr01g0019521 HanXRQChr09g0238551 HanXRQChr13g0426351 HanXRQChr07g0199311 HanXRQChr15g0474001 HanXRQChr13g0395751 HanXRQChr09g0245091 HanXRQChr05g0158201 HanXRQChr15g0489051 HanXRQChr01g0012671 HanXRQChr02g0038301 HanXRQChr04g0094981
HanXRQChr08g0236911 HanXRQChr05g0155241 HanXRQChr07g0192961 HanXRQChr01g0012711 HanXRQChr04g0095001 HanXRQChr02g0041041 HanXRQChr11g0334781 HanXRQChr05g0137011 HanXRQChr05g0160171 HanXRQChr04g0094951 HanXRQChr03g0083141 HanXRQChr13g0415021 HanXRQChr17g0559711 HanXRQChr14g0459521 HanXRQChr03g0069011 HanXRQChr06g0171131 HanXRQChr08g0229561 HanXRQChr05g0131121 HanXRQChr15g0474231 HanXRQChr04g0110981 HanXRQChr08g0207311 HanXRQChr15g0467841 HanXRQChr09g0268111 HanXRQChr03g0088011 HanXRQChr05g0141001
HanXRQChr15g0475421 HanXRQChr17g0548251 HanXRQChr04g0108071 HanXRQChr15g0489041 HanXRQChr07g0190071 HanXRQChr09g0253771 HanXRQChr12g0362041 HanXRQChr02g0049981 HanXRQChr16g0520721 HanXRQChr08g0210841 HanXRQChr16g0520281 HanXRQChr17g0542741 HanXRQChr16g0531711 HanXRQChr14g0454461 HanXRQChr09g0255551 HanXRQChr00c0046g0571341 HanXRQChr14g0430761 HanXRQChr02g0044361 HanXRQChr17g0541821 HanXRQChr02g0056181 HanXRQChr09g0260961 HanXRQChr16g0532031 HanXRQChr04g0121481 HanXRQChr05g0147351 HanXRQChr02g0048391
HanXRQChr15g0482591 HanXRQChr09g0253531 HanXRQChr01g0017731 HanXRQChr09g0253521 HanXRQChr03g0067541 HanXRQChr07g0203651 HanXRQChr02g0038041 HanXRQChr17g0570481 HanXRQChr04g0111851 HanXRQChr01g0011351 HanXRQChr06g0182371 HanXRQChr04g0106881 HanXRQChr03g0078211 HanXRQChr12g0362221 HanXRQChr05g0155341 HanXRQChr01g0019961

Identifier: 15.5.2.1
Parent bin: RNA biosynthesis > transcriptional regulation > MYB  transcription factor superfamily
